Organism: Ictidomys tridecemlineatus. Proteins placed by automatic annotation (unreviewed entries).

Sub-pathway: L-citrulline from L-ornithine and carbamoyl phosphate
Step 1 of 1: ornithine carbamoyltransferase (EC 2.1.3.3). Genes: Otc (I3M3I5)
  carbamoyl phosphate + L-ornithine = L-citrulline + phosphate + H(+) [RHEA:19513]

Sub-pathway: (N(omega)-L-arginino)succinate from L-aspartate and L-citrulline
Step 1 of 1: argininosuccinate synthase (EC 6.3.4.5). Genes: Ass1 (I3MHN0)
  L-citrulline + L-aspartate + ATP = 2-(N(omega)-L-arginino)succinate + AMP + diphosphate + H(+) [RHEA:10932]

Sub-pathway: L-arginine and fumarate from (N(omega)-L-arginino)succinate
Step 1 of 1: argininosuccinate lyase (EC 4.3.2.1). Genes: ASL (I3MZZ5)
  2-(N(omega)-L-arginino)succinate = fumarate + L-arginine [RHEA:24020]

Sub-pathway: L-ornithine and urea from L-arginine
Step 1 of 1: arginase (EC 3.5.3.1). Genes: Arg2 (I3LW89)
  L-arginine + H2O = urea + L-ornithine [RHEA:20569]

Pathway: urea cycle (nitrogen metabolism) in Ictidomys tridecemlineatus.
